Organism: Polynucleobacter cosmopolitanus. Proteins placed by automatic annotation (unreviewed entries).

Sub-pathway: 3-deoxy-D-manno-octulosonate from D-ribulose 5-phosphate
Step 2 of 3: 3-deoxy-8-phosphooctulonate synthase (EC 2.5.1.55). Genes: kdsA (AOC33_08300, A0A229FR74)
  D-arabinose 5-phosphate + phosphoenolpyruvate + H2O = 3-deoxy-alpha-D-manno-2-octulosonate-8-phosphate + phosphate [RHEA:14053]

Pathway: 3-deoxy-D-manno-octulosonate biosynthesis (carbohydrate biosynthesis) in Polynucleobacter cosmopolitanus.
